Organism: Populus trichocarpa
Source: MapMan bin assignment (PLAZA 5.0)

Genes assigned to this bin (3):
- LOC18097291 (E3 ubiquitin-protein ligase COP1)
- LOC7468530 (E3 ubiquitin-protein ligase COP1)
- LOC7485411 (E3 ubiquitin-protein ligase COP1)

MapMan bin: External stimuli response > light > red/far red light > substrate adaptor module of CUL4-DDB1 ubiquitin ligase complex > component COP1
Identifier: 26.1.1.3.1
Parent bin: External stimuli response > light > red/far red light > substrate adaptor module of CUL4-DDB1 ubiquitin ligase complex
